A KEGG organism pathway
Organism: Candidatus Caldarchaeum subterraneum (Prokaryotes > Archaea > Nitrososphaerota > Caldarchaeum)
Derived from the reference map by orthology, which does not show that the pathway is active here.

Reactions
L-Tyrosine <=> 3-(4-Hydroxyphenyl)pyruvate. L-Tyrosine + 2-Oxoglutarate <=> 3-(4-Hydroxyphenyl)pyruvate + L-Glutamate (R00734, EC 2.6.1.1, 2.6.1.9). Catalysed by aspartate aminotransferase: CSUB_C0393; histidinol-phosphate aminotransferase: CSUB_C1668.
2,4-Dihydroxyhept-2-enedioate => Succinate semialdehyde. Succinate semialdehyde + Pyruvate <=> 2,4-Dihydroxyhept-2-enedioate (R01647, EC 4.1.2.52). Catalysed by 4-hydroxy-2-oxoheptanedioate aldolase: CSUB_C0656.

Name of this pathway: Tyrosine metabolism - Candidatus Caldarchaeum subterraneum
KEGG pathway csu00350
Class: Metabolism > Amino acid metabolism
